L-cysteine biosynthesis in Klenkia marina

Class: Amino-acid biosynthesis. Proteins placed by automatic annotation (unreviewed entries).

Sub-pathway: L-cysteine from L-homocysteine and L-serine
Step 1 of 2: cystathionine beta-synthase (EC 4.2.1.22). Genes: SAMN03159343_2725 (A0A1G4YFB7)
  L-homocysteine + L-serine = L,L-cystathionine + H2O [RHEA:10112]
